Cytoskeleton in muscle cells - Chlamydomonas reinhardtii
KEGG pathway cre04820
Organism: Chlamydomonas reinhardtii (Eukaryotes > Plants > Green algae > Chlorophyceae)
Projected from a reference pathway through KEGG orthologs, so not all of it need apply to this organism.
Only part of this genome's gene assignments is listed here.
Class: Cellular Processes > Cell motility

## Genes
  CHLRE_12g531700v5: uncharacterized protein [K01490; EC 3.5.4.6]
  CHLRE_06g263950v5: uncharacterized protein [K01539; EC 7.2.2.13]
  CHLRE_12g513200v5: uncharacterized protein [K01689; EC 4.2.1.11]
  CHLRE_03g163300v5: uncharacterized protein [K06236]
  CHLRE_11g467641v5: uncharacterized protein [K19720]
